Organism: Arabidopsis thaliana

Ligands in cell-cell communication lists:
- AGAL1 (Alpha-galactosidase 1): listed by PlantPhoneDB; from STRING

Receptor: AT4G25830